Organism: Roseovarius nubinhibens ISM. Proteins placed by automatic annotation (unreviewed entries).

Sub-pathway: GMP from XMP (L-Gln route)
Step 1 of 1: GMP synthase (glutamine-hydrolyzing) (EC 6.3.5.2). Genes: guaA (ISM_16255, A3SPP5)
  XMP + L-glutamine + ATP + H2O = GMP + L-glutamate + AMP + diphosphate + 2 H(+) [RHEA:11680]

Pathway: GMP biosynthesis (purine metabolism) in Roseovarius nubinhibens ISM.
